MapMan bin: Vesicle trafficking > Golgi-ER retrograde trafficking > vesicle tethering > COG tethering complex
Species: Allium sativum
Database: MapMan bin assignment (PLAZA 5.0)
Identifier: 22.2.3.1
Parent bin: Vesicle trafficking > Golgi-ER retrograde trafficking > vesicle tethering
Child terms with annotated genes: Vesicle trafficking > Golgi-ER retrograde trafficking > vesicle tethering > COG tethering complex > component COG1 (2); Vesicle trafficking > Golgi-ER retrograde trafficking > vesicle tethering > COG tethering complex > component COG2 (1); Vesicle trafficking > Golgi-ER retrograde trafficking > vesicle tethering > COG tethering complex > component COG3 (3); Vesicle trafficking > Golgi-ER retrograde trafficking > vesicle tethering > COG tethering complex > component COG4 (3); Vesicle trafficking > Golgi-ER retrograde trafficking > vesicle tethering > COG tethering complex > component COG5 (2); Vesicle trafficking > Golgi-ER retrograde trafficking > vesicle tethering > COG tethering complex > component COG6 (1); Vesicle trafficking > Golgi-ER retrograde trafficking > vesicle tethering > COG tethering complex > component COG7 (1); Vesicle trafficking > Golgi-ER retrograde trafficking > vesicle tethering > COG tethering complex > component COG8 (1)

Vesicle trafficking > Golgi-ER retrograde trafficking > vesicle tethering > COG tethering complex > component COG1 (2):
- Asa0G03056
- Asa7G02837

Vesicle trafficking > Golgi-ER retrograde trafficking > vesicle tethering > COG tethering complex > component COG2 (1):
- Asa7G06579

Vesicle trafficking > Golgi-ER retrograde trafficking > vesicle tethering > COG tethering complex > component COG3 (3):
- Asa0G01085
- Asa3G04849
- Asa4G03576

Vesicle trafficking > Golgi-ER retrograde trafficking > vesicle tethering > COG tethering complex > component COG4 (3):
Asa4G00661, Asa8G02021, Asa4G00360

Vesicle trafficking > Golgi-ER retrograde trafficking > vesicle tethering > COG tethering complex > component COG5 (2):
Asa0G05339, Asa6G01016

Vesicle trafficking > Golgi-ER retrograde trafficking > vesicle tethering > COG tethering complex > component COG6 (1):
- Asa4G03176

Vesicle trafficking > Golgi-ER retrograde trafficking > vesicle tethering > COG tethering complex > component COG7 (1):
- Asa2G05426

Vesicle trafficking > Golgi-ER retrograde trafficking > vesicle tethering > COG tethering complex > component COG8 (1):
- Asa2G06705
